4 hydroxyphenylacetate catabolism in Ahrensia kielensis DSM 5890
Subsystem of EMBL GEMs Ahrensia kielensis DSM 5890, a genome-scale metabolic model of Ahrensia kielensis DSM 5890. It holds 7 reactions and 4 genes.
The model file names no subsystems; reactions are grouped by the subsystem or pathway that their identifiers have in BiGG, VMH, KEGG or MetaCyc, so a group may be only a fragment of its pathway.

1. 4 hydroxyphenylacetate 3 monooxygenase FADH2 (4HOXPACMOF), EC 1.14.14.9
   Flavin adenine dinucleotide reduced + O2 + 4-Hydroxyphenylacetate → Flavin adenine dinucleotide oxidized + H2O + 3-4-Dihydroxyphenylacetate  (cytosol)
   Genes: WP_018688133.1

2. 3 4 dihydroxyphenylacetate 2 3 dioxygenase (DHPDO), EC 1.13.11.15
   O2 + 3-4-Dihydroxyphenylacetate → H+ + 2-Hydroxy-5-carboxymethylmuconate-Semialdehyde  (cytosol)

3. 4 carboxy 2 hydroxymuconate 6 semialdehyde dehydrogenase (CMCMSAD), EC 1.2.1.60
   H2O + Nicotinamide adenine dinucleotide + 2-Hydroxy-5-carboxymethylmuconate-Semialdehyde → 2 H+ + Nicotinamide adenine dinucleotide - reduced + 5-Carboxymethyl-2-hydroxymuconate  (cytosol)

4. 4 hydroxyphenylacetate 3 monooxygenase nadh (HPA3MO), EC 1.14.14.9
   H+ + Nicotinamide adenine dinucleotide - reduced + O2 + 4-Hydroxyphenylacetate → H2O + Nicotinamide adenine dinucleotide + 3-4-Dihydroxyphenylacetate  (cytosol)
   Genes: WP_018688133.1

5. 5 carboxy 2 oxohept 3 enedioate decarboxylation (OPTCCL)
   H+ + 5-Carboxy-2-oxohept-3-enedioate → CO2 + 2-Hydroxyhepta-2-4-dienedioate  (cytosol)
   Genes: WP_018689568.1

6. 2hh24dd hydratase (2HH24DDH)
   H2O + 2-Hydroxyhepta-2-4-dienedioate → 4-Hydroxy-2-ketopimelate  (cytosol)
   Genes: WP_018690129.1

7. 4h2kpi Lyase (4H2KPILY), EC 4.1.2.52
   4-Hydroxy-2-ketopimelate → Pyruvate + Succinic semialdehyde  (cytosol)
   Genes: WP_018690128.1

Genes: WP_018690129.1, WP_018690128.1, WP_018688133.1, WP_018689568.1